A KEGG organism pathway
Organism: Corynebacterium ihumii (Prokaryotes > Bacteria > Actinomycetota > Corynebacterium)
Projected from a reference pathway through KEGG orthologs, so not all of it need apply to this organism.

Reactions
  (3S)-3-Hydroxyadipyl-CoA => 3-Oxoadipyl-CoA. (3S)-3-Hydroxyadipyl-CoA + NAD+ <=> 3-Oxoadipyl-CoA + NADH + H+ (R06941, EC 1.1.1.157). Catalysed by 3-hydroxybutyryl-CoA dehydrogenase: mmgB (CIHUM_05500).
  Phenylacetyl-CoA => Phenylacetic acid. Phenylacetyl-CoA + H2O <=> Phenylacetic acid + CoA (R09840, EC 3.1.2.-). Catalysed by acyl-CoA thioesterase: paaI (CIHUM_03890).
  Phenylpyruvate <=> L-Phenylalanine. L-Phenylalanine + 2-Oxoglutarate <=> Phenylpyruvate + L-Glutamate (R00694, EC 2.6.1.9). Catalysed by histidinol-phosphate aminotransferase: pat (CIHUM_03880).
  D-Phenylalanine => Phenylpyruvate. D-Phenylalanine + H2O + Quinone <=> Phenylpyruvate + Ammonia + Hydroquinone (R01374, EC 1.4.5.1). Catalysed by D-amino-acid dehydrogenase: dadA (CIHUM_06575).

The pathway described above: Phenylalanine metabolism - Corynebacterium ihumii
KEGG pathway cihu00360
Class: Metabolism > Amino acid metabolism
